One subsystem of EMBL GEMs Trichococcus palustris, a genome-scale metabolic model of Trichococcus palustris: 87 reactions and 10 genes.
The model file names no subsystems; reactions are grouped by the subsystem or pathway that their identifiers have in BiGG, VMH, KEGG or MetaCyc, so a group may be only a fragment of its pathway.

- Dodecanoyl-ACP (n-C12:0ACP) + H+ + Phosphate → Acyl carrier protein + Dodecanoly-phosphate (n-C12:0) in the cytosol. Acyl-(acyl carrier protein):phosphate acyltransferase (C12:0), encoded by WP_087030509.1.
- Dodecanoly-phosphate (n-C12:0) + Glycerol 3-phosphate → 1-dodecanoyl-sn-glycerol 3-phosphate + H+ + Phosphate in the cytosol. Acyl-phosphate:glycerol-3-phosphate acyltransferase (C12:0), encoded by WP_087031180.1.
- 1-dodecanoyl-sn-glycerol 3-phosphate + Dodecanoyl-ACP (n-C12:0ACP) → Acyl carrier protein + 1,2-didodecanoyl-sn-glycerol 3-phosphate in the cytosol. 1-tetradecanoyl-sn-glycerol 3-phosphate O-acyltransferase (n-C12:0) (EC 2.3.1.51), no gene assigned.
- CTP + H+ + 1,2-didodecanoyl-sn-glycerol 3-phosphate → CDP-1,2-didodecanoylglycerol + Diphosphate in the cytosol. CDP-diacylglycerol synthetase (n-C12:0) (EC 2.7.7.41), encoded by WP_087030962.1.
- CDP-1,2-didodecanoylglycerol + L-Serine → CMP + H+ + Phosphatidylserine (didodecanoyl, n-C12:0) in the cytosol. Phosphatidylserine syntase (n-C12:0) (EC 2.7.8.8), no gene assigned.
- H+ + Phosphatidylserine (didodecanoyl, n-C12:0) → CO2 + Phosphatidylethanolamine (didodecanoyl, n-C12:0) in the cytosol. Phosphatidylserine decarboxylase (n-C12:0) (EC 4.1.1.65), no gene assigned.
- H2O + 1,2-didodecanoyl-sn-glycerol 3-phosphate → 1,2-Diacyl-sn-glycerol (didodecanoyl, n-C12:0) + Phosphate in the cytosol. Phosphatidate phosphatase (n-C12:0), no gene assigned.
- 1,2-Diacyl-sn-glycerol (didodecanoyl, n-C12:0) + ATP → ADP + H+ + 1,2-didodecanoyl-sn-glycerol 3-phosphate in the cytosol. Diacylglycerol kinase (n-C12:0), encoded by WP_087033903.1.
- H+ + Myristoyl-ACP (n-C14:0ACP) + Phosphate → Acyl carrier protein + Tetradecanoyl-phosphate (n-C14:0) in the cytosol. Acyl-(acyl carrier protein):phosphate acyltransferase (C14:0), encoded by WP_087030509.1.
- Glycerol 3-phosphate + Tetradecanoyl-phosphate (n-C14:0) → 1-tetradecanoyl-sn-glycerol 3-phosphate + H+ + Phosphate in the cytosol. Acyl-phosphate:glycerol-3-phosphate acyltransferase (C14:0), encoded by WP_087031180.1.
- 1-tetradecanoyl-sn-glycerol 3-phosphate + Myristoyl-ACP (n-C14:0ACP) → Acyl carrier protein + 1,2-ditetradecanoyl-sn-glycerol 3-phosphate in the cytosol. 1-tetradecanoyl-sn-glycerol 3-phosphate O-acyltransferase (n-C14:0) (EC 2.3.1.51), no gene assigned.
- CTP + H+ + 1,2-ditetradecanoyl-sn-glycerol 3-phosphate → CDP-1,2-ditetradecanoylglycerol + Diphosphate in the cytosol. CDP-diacylglycerol synthetase (n-C14:0) (EC 2.7.7.41), encoded by WP_087030962.1.
- CDP-1,2-ditetradecanoylglycerol + L-Serine → CMP + H+ + Phosphatidylserine (ditetradecanoyl, n-C14:0) in the cytosol. Phosphatidylserine syntase (n-C14:0), no gene assigned.
- H+ + Phosphatidylserine (ditetradecanoyl, n-C14:0) → CO2 + Phosphatidylethanolamine (ditetradecanoyl, n-C14:0) in the cytosol. Phosphatidylserine decarboxylase (n-C14:0), no gene assigned.
- H2O + 1,2-ditetradecanoyl-sn-glycerol 3-phosphate → 1,2-Diacyl-sn-glycerol (ditetradecanoyl, n-C14:0) + Phosphate in the cytosol. Phosphatidate phosphatase (n-C14:0), no gene assigned.
- 1,2-Diacyl-sn-glycerol (ditetradecanoyl, n-C14:0) + ATP → ADP + H+ + 1,2-ditetradecanoyl-sn-glycerol 3-phosphate in the cytosol. Diacylglycerol kinase (n-C14:0), encoded by WP_087033903.1.
- H+ + Phosphate + Cis-tetradec-7-enoyl-[acyl-carrier protein] (n-C14:1) → Acyl carrier protein + Tetradecanoyl-phosphate (n-C14:1) in the cytosol. Acyl-(acyl carrier protein):phosphate acyltransferase (C14:1), encoded by WP_087030509.1.
- H2O + Tetradecanoyl-phosphate (n-C14:1) → 2 H+ + Phosphate + Tetradecenoate (n-C14:1) in the cytosol. Acylphosphatase (C14:1), no gene assigned.
- 2-Acyl-sn-glycero-3-phosphoethanolamine (n-C14:1) + ATP + Tetradecenoate (n-C14:1) → AMP + Phosphatidylethanolamine (ditetradec-7-enoyl, n-C14:1) + Diphosphate in the cytosol. 2-acyl-glycerophospho-ethanolamine acyltransferase (n-C14:1), no gene assigned.
- H+ + Palmitoyl-ACP (n-C16:0ACP) + Phosphate → Acyl carrier protein + Hexadecanoyl-phosphate (n-C16:0) in the cytosol. Acyl-(acyl carrier protein):phosphate acyltransferase (C16:0), encoded by WP_087030509.1.
- Glycerol 3-phosphate + Hexadecanoyl-phosphate (n-C16:0) → 1-hexadecanoyl-sn-glycerol 3-phosphate + H+ + Phosphate in the cytosol. Acyl-phosphate:glycerol-3-phosphate acyltransferase (C16:0), encoded by WP_087031180.1.
- 1-hexadecanoyl-sn-glycerol 3-phosphate + Palmitoyl-ACP (n-C16:0ACP) → Acyl carrier protein + 1,2-dihexadecanoyl-sn-glycerol 3-phosphate in the cytosol. 1-hexadecanoyl-sn-glycerol 3-phosphate O-acyltransferase (n-C16:0) (EC 2.3.1.51), no gene assigned.
- CTP + H+ + 1,2-dihexadecanoyl-sn-glycerol 3-phosphate → CDP-1,2-dihexadecanoylglycerol + Diphosphate in the cytosol. CDP-diacylglycerol synthetase (n-C16:0) (EC 2.7.7.41), encoded by WP_087030962.1.
- CDP-1,2-dihexadecanoylglycerol + Myo-Inositol → CMP + H+ + Phosphatidyl 1D myo inositol in the cytosol. CDPPT160, no gene assigned.
- CDP-1,2-dihexadecanoylglycerol + L-Serine → CMP + H+ + Phosphatidylserine (dihexadecanoyl, n-C16:0) in the cytosol. Phosphatidylserine syntase (n-C16:0) (EC 2.7.8.8), no gene assigned.
- H+ + Phosphatidylserine (dihexadecanoyl, n-C16:0) → CO2 + Phosphatidylethanolamine (dihexadecanoyl, n-C16:0) in the cytosol. Phosphatidylserine decarboxylase (n-C16:0) (EC 4.1.1.65), no gene assigned.
- H+ + Cis-hexadec-9-enoyl-[acyl-carrier protein] (n-C16:1) + Phosphate → Acyl carrier protein + Hexadecanoyl-phosphate (n-C16:1) in the cytosol. Acyl-(acyl carrier protein):phosphate acyltransferase (C16:1), encoded by WP_087030509.1.
- H2O + Hexadecanoyl-phosphate (n-C16:1) → 2 H+ + Hexadecenoate (n-C16:1) + Phosphate in the cytosol. Acylphosphatase (C16:1), no gene assigned.
- 2-Acyl-sn-glycero-3-phosphoethanolamine (n-C16:1) + ATP + Hexadecenoate (n-C16:1) → AMP + Phosphatidylethanolamine (dihexadec-9enoyl, n-C16:1) + Diphosphate in the cytosol. 2-acyl-glycerophospho-ethanolamine acyltransferase (n-C16:1), no gene assigned.
- H+ + Octadecanoyl-ACP (n-C18:0ACP) + Phosphate → Acyl carrier protein + Octadecanoyl-phosphate (n-C18:0) in the cytosol. Acyl-(acyl carrier protein):phosphate acyltransferase (C18:0), encoded by WP_087030509.1.
- Glycerol 3-phosphate + Octadecanoyl-phosphate (n-C18:0) → 1-octadecanoyl-sn-glycerol 3-phosphate + H+ + Phosphate in the cytosol. Acyl-phosphate:glycerol-3-phosphate acyltransferase (C18:0), encoded by WP_087031180.1.
- 1-octadecanoyl-sn-glycerol 3-phosphate + Octadecanoyl-ACP (n-C18:0ACP) → Acyl carrier protein + 1,2-dioctadecanoyl-sn-glycerol 3-phosphate in the cytosol. 1-octadecanoyl-sn-glycerol 3-phosphate O-acyltransferase (n-C18:0) (EC 2.3.1.51), no gene assigned.
- CTP + H+ + 1,2-dioctadecanoyl-sn-glycerol 3-phosphate → CDP-1,2-dioctadecanoylglycerol + Diphosphate in the cytosol. CDP-diacylglycerol synthetase (n-C18:0) (EC 2.7.7.41), encoded by WP_087030962.1.
- CDP-1,2-dioctadecanoylglycerol + L-Serine → CMP + H+ + Phosphatidylserine (dioctadecanoyl, n-C18:0) in the cytosol. Phosphatidylserine syntase (n-C18:0) (EC 2.7.8.8), no gene assigned.
- H+ + Phosphatidylserine (dioctadecanoyl, n-C18:0) → CO2 + Phosphatidylethanolamine (dioctadecanoyl, n-C18:0) in the cytosol. Phosphatidylserine decarboxylase (n-C18:0) (EC 4.1.1.65), no gene assigned.
- H2O + 1,2-dioctadecanoyl-sn-glycerol 3-phosphate → 1,2-Diacyl-sn-glycerol (dioctadecanoyl, n-C18:0) + Phosphate in the cytosol. Phosphatidate phosphatase (n-C18:0), no gene assigned.
- 1,2-Diacyl-sn-glycerol (dioctadecanoyl, n-C18:0) + ATP → ADP + H+ + 1,2-dioctadecanoyl-sn-glycerol 3-phosphate in the cytosol. Diacylglycerol kinase (n-C18:0), encoded by WP_087033903.1.
- H+ + Cis-octadec-11-enoyl-[acyl-carrier protein] (n-C18:1) + Phosphate → Acyl carrier protein + Octadecanoyl-phosphate (n-C18:1) in the cytosol. Acyl-(acyl carrier protein):phosphate acyltransferase (C18:1), encoded by WP_087030509.1.
- Glycerol 3-phosphate + Octadecanoyl-phosphate (n-C18:1) → 1-octadec-11-enoyl-sn-glycerol 3-phosphate + H+ + Phosphate in the cytosol. Acyl-phosphate:glycerol-3-phosphate acyltransferase (C18:1), encoded by WP_087031180.1.
- 1-octadec-11-enoyl-sn-glycerol 3-phosphate + Cis-octadec-11-enoyl-[acyl-carrier protein] (n-C18:1) → Acyl carrier protein + 1,2-dioctadec-11-enoyl-sn-glycerol 3-phosphate in the cytosol. 1-octadec-7-enoyl-sn-glycerol 3-phosphate O-acyltransferase (n-C18:1) (EC 2.3.1.51), no gene assigned.
- CTP + H+ + 1,2-dioctadec-11-enoyl-sn-glycerol 3-phosphate → CDP-1,2-dioctadec-11-enoylglycerol + Diphosphate in the cytosol. CDP-diacylglycerol synthetase (n-C18:1) (EC 2.7.7.41), encoded by WP_087030962.1.
- CDP-1,2-dioctadec-11-enoylglycerol + L-Serine → CMP + H+ + Phosphatidylserine (dioctadec-11-enoyl, n-C18:1) in the cytosol. Phosphatidylserine syntase (n-C18:1) (EC 2.7.8.8), no gene assigned.
- H+ + Phosphatidylserine (dioctadec-11-enoyl, n-C18:1) → CO2 + Phosphatidylethanolamine (dioctadec-11-enoyl, n-C18:1) in the cytosol. Phosphatidylserine decarboxylase (n-C18:1) (EC 4.1.1.65), no gene assigned.
- H2O + 1,2-dioctadec-11-enoyl-sn-glycerol 3-phosphate → 1,2-Diacyl-sn-glycerol (dioctadec-11-enoyl, n-C18:1) + Phosphate in the cytosol. Phosphatidate phosphatase (n-C18:1), no gene assigned.
- 1,2-Diacyl-sn-glycerol (dioctadec-11-enoyl, n-C18:1) + ATP → ADP + H+ + 1,2-dioctadec-11-enoyl-sn-glycerol 3-phosphate in the cytosol. Diacylglycerol kinase (n-C18:1), encoded by WP_087033903.1.
- Acetol + H+ + NADH → (R)-Propane-1,2-diol + NAD+ in the cytosol. Aldose reductase (acetol), encoded by WP_087033785.1.
- 1,2-Diacyl-sn-glycerol (ditetradec-7-enoyl, n-C14:1) + ATP → ADP + H+ + 1,2-ditetradec-7-enoyl-sn-glycerol 3-phosphate in the cytosol. Diacylglycerol kinase (n-C14:1), encoded by WP_087033903.1.
- 1,2-Diacyl-sn-glycerol (dihexadecanoyl, n-C16:0) + ATP → ADP + H+ + 1,2-dihexadecanoyl-sn-glycerol 3-phosphate in the cytosol. Diacylglycerol kinase (n-C16:0) (EC 2.7.1.107), encoded by WP_087033903.1.
- 1,2-Diacyl-sn-glycerol (dihexadec-9-enoyl, n-C16:1) + ATP → ADP + H+ + 1,2-dihexadec-9-enoyl-sn-glycerol 3-phosphate in the cytosol. Diacylglycerol kinase (n-C16:1), encoded by WP_087033903.1.
- CTP + H+ + 1,2-dihexadec-9-enoyl-sn-glycerol 3-phosphate → CDP-1,2-dihexadec-9-enoylglycerol + Diphosphate in the cytosol. CDP-diacylglycerol synthetase (n-C16:1) (EC 2.7.7.41), encoded by WP_087030962.1.
- CDP-1,2-dihexadec-9-enoylglycerol + Glycerol 3-phosphate → CMP + H+ + Phosphatidylglycerophosphate (dihexadec-9-enoyl, n-C16:1) in the cytosol. Phosphatidylglycerol synthase (n-C16:1) (EC 2.7.8.5), encoded by WP_087033141.1.
- 2-dodecanoyl-sn-glycerol 3-phosphate + H2O → Dodecanoate (n-C12:0) + Glycerol 3-phosphate + 2 H+ in the cytosol. Lysophospholipase L2 (2-acylglycerophosphotidate, n-C12:0) (EC 3.1.1.5), no gene assigned.
- Dodecanoyl-ACP (n-C12:0ACP) + Glycerol 3-phosphate → 1-dodecanoyl-sn-glycerol 3-phosphate + Acyl carrier protein in the cytosol. Glycerol-3-phosphate acyltransferase (C12:0) (EC 2.3.1.15), encoded by WP_087030509.1.
- Glycerol 3-phosphate + Myristoyl-ACP (n-C14:0ACP) → 1-tetradecanoyl-sn-glycerol 3-phosphate + Acyl carrier protein in the cytosol. Glycerol-3-phosphate acyltransferase (C14:0) (EC 2.3.1.15), encoded by WP_087030509.1.
- Glycerol 3-phosphate + Palmitoyl-ACP (n-C16:0ACP) → 1-hexadecanoyl-sn-glycerol 3-phosphate + Acyl carrier protein in the cytosol. Glycerol-3-phosphate acyltransferase (C16:0) (EC 2.3.1.15), encoded by WP_087030509.1.
- Glycerol 3-phosphate + Cis-hexadec-9-enoyl-[acyl-carrier protein] (n-C16:1) → 1-hexadec-9-enoyl-sn-glycerol 3-phosphate + Acyl carrier protein in the cytosol. Glycerol-3-phosphate acyltransferase (C16:1) (EC 2.3.1.15), encoded by WP_087030509.1.
- 1-hexadec-9-enoyl-sn-glycerol 3-phosphate + Cis-hexadec-9-enoyl-[acyl-carrier protein] (n-C16:1) → Acyl carrier protein + 1,2-dihexadec-9-enoyl-sn-glycerol 3-phosphate in the cytosol. 1-hexadec-7-enoyl-sn-glycerol 3-phosphate O-acyltransferase (n-C16:1) (EC 2.3.1.51), no gene assigned.
- Glycerol 3-phosphate + Octadecanoyl-ACP (n-C18:0ACP) → 1-octadecanoyl-sn-glycerol 3-phosphate + Acyl carrier protein in the cytosol. Glycerol-3-phosphate acyltransferase (C18:0) (EC 2.3.1.15), encoded by WP_087030509.1.
- Glycerol 3-phosphate + Cis-octadec-11-enoyl-[acyl-carrier protein] (n-C18:1) → 1-octadec-11-enoyl-sn-glycerol 3-phosphate + Acyl carrier protein in the cytosol. Glycerol-3-phosphate acyltransferase (C18:1) (EC 2.3.1.15), encoded by WP_087030509.1.
- Glycerol 3-phosphate + NAD+ ⇌ Dihydroxyacetone phosphate + H+ + NADH in the cytosol. Glycerol-3-phosphate dehydrogenase (NAD) (EC 1.1.1.94), encoded by WP_087032858.1.
- 2-tetradecanoyl-sn-glycerol 3-phosphate + H2O → Glycerol 3-phosphate + 2 H+ + Tetradecanoate (n-C14:0) in the cytosol. Lysophospholipase L2 (2-acylglycerophosphotidate, n-C14:0) (EC 3.1.1.5), no gene assigned.
- 2-hexadecanoyl-sn-glycerol 3-phosphate + H2O → Glycerol 3-phosphate + 2 H+ + Hexadecanoate (n-C16:0) in the cytosol. Lysophospholipase L2 (2-acylglycerophosphotidate, n-C16:0) (EC 3.1.1.5), no gene assigned.
- 2-octadecanoyl-sn-glycerol 3-phosphate + H2O → Glycerol 3-phosphate + 2 H+ + Octadecanoate (n-C18:0) in the cytosol. Lysophospholipase L2 (2-acylglycerophosphotidate, n-C18:0) (EC 3.1.1.5), no gene assigned.
- 2-octadec-11-enoyl-sn-glycerol 3-phosphate + H2O → Glycerol 3-phosphate + 2 H+ + Octadecenoate (n-C18:1) in the cytosol. Lysophospholipase L2 (2-acylglycerophosphotidate, n-C18:1), no gene assigned.
- 2-Acyl-sn-glycero-3-phosphoethanolamine (n-C12:0) + H2O → Dodecanoate (n-C12:0) + Sn-Glycero-3-phosphoethanolamine + H+ in the cytosol. Lysophospholipase L2 (2-acylglycerophosphoethanolamine, n-C12:0), no gene assigned.
- Sn-Glycero-3-phosphoethanolamine + H2O → Ethanolamine + Glycerol 3-phosphate + H+ in the cytosol. Glycerophosphodiester phosphodiesterase (Glycerophosphoethanolamine) (EC 3.1.4.46), encoded by WP_087031942.1 or WP_087032568.1.
- 2-Acyl-sn-glycero-3-phosphoethanolamine (n-C14:0) + H2O → Sn-Glycero-3-phosphoethanolamine + H+ + Tetradecanoate (n-C14:0) in the cytosol. Lysophospholipase L2 (2-acylglycerophosphoethanolamine, n-C14:0), no gene assigned.
- 2-Acyl-sn-glycero-3-phosphoethanolamine (n-C16:0) + H2O → Sn-Glycero-3-phosphoethanolamine + H+ + Hexadecanoate (n-C16:0) in the cytosol. Lysophospholipase L2 (2-acylglycerophosphoethanolamine, n-C16:0) (EC 3.1.1.5), encoded by WP_087029859.1.
- 2-Acyl-sn-glycero-3-phosphoethanolamine (n-C18:0) + H2O → Sn-Glycero-3-phosphoethanolamine + H+ + Octadecanoate (n-C18:0) in the cytosol. Lysophospholipase L2 (2-acylglycerophosphoethanolamine, n-C18:0) (EC 3.1.1.5), encoded by WP_087029859.1.
- 2-Acyl-sn-glycero-3-phosphoethanolamine (n-C18:1) + H2O → Sn-Glycero-3-phosphoethanolamine + H+ + Octadecenoate (n-C18:1) in the cytosol. Lysophospholipase L2 (2-acylglycerophosphoethanolamine, n-C18:1), no gene assigned.
- H2O + 1,2-ditetradec-7-enoyl-sn-glycerol 3-phosphate → 1,2-Diacyl-sn-glycerol (ditetradec-7-enoyl, n-C14:1) + Phosphate in the periplasm. Phosphatidate phosphatase (periplasmic, n-C14:1), no gene assigned.
- H2O + 1,2-dihexadec-9-enoyl-sn-glycerol 3-phosphate → 1,2-Diacyl-sn-glycerol (dihexadec-9-enoyl, n-C16:1) + Phosphate in the periplasm. Phosphatidate phosphatase (periplasmic, n-C16:1), no gene assigned.
- H2O + Phosphatidylglycerophosphate (dihexadec-9-enoyl, n-C16:1) → Phosphatidylglycerol (dihexadec-9-enoyl, n-C16:1) + Phosphate in the periplasm. Phosphatidylglycerol phosphate phosphatase (periplasm, n-C16:1) (EC 3.1.3.27), no gene assigned.
- H2O + Phosphatidylglycerol (dihexadec-9-enoyl, n-C16:1) → 1-Acyl-sn-glycero-3-phosphoglycerol (n-C16:1) + H+ + Hexadecenoate (n-C16:1) in the periplasm. Phospholipase A2 (phosphatidylglycerol, n-C16:1) (periplasm), no gene assigned.
- 1-Acyl-sn-glycero-3-phosphoglycerol (n-C16:1) + H2O → Glycerophosphoglycerol + H+ + Hexadecenoate (n-C16:1) in the periplasm. Lysophospholipase L1 (2-acylglycerophosphoglycerol, n-C16:1) (periplasm), no gene assigned.
- H2O + 1,2-didodecanoyl-sn-glycerol 3-phosphate → 2-dodecanoyl-sn-glycerol 3-phosphate + Dodecanoate (n-C12:0) in the periplasm. Phospholipase A1 (phosphatidate, n-C12:0) (periplasm) (EC 3.1.1.32), no gene assigned.
- H2O + 1,2-ditetradecanoyl-sn-glycerol 3-phosphate → 2-tetradecanoyl-sn-glycerol 3-phosphate + Tetradecanoate (n-C14:0) in the periplasm. Phospholipase A1 (phosphatidate, n-C14:0) (periplasm) (EC 3.1.1.32), no gene assigned.
- H2O + 1,2-dihexadecanoyl-sn-glycerol 3-phosphate → 2-hexadecanoyl-sn-glycerol 3-phosphate + Hexadecanoate (n-C16:0) in the periplasm. Phospholipase A1 (phosphatidate, n-C16:0) (periplasm) (EC 3.1.1.32), no gene assigned.
- H2O + 1,2-dioctadecanoyl-sn-glycerol 3-phosphate → 2-octadecanoyl-sn-glycerol 3-phosphate + Octadecanoate (n-C18:0) in the periplasm. Phospholipase A1 (phosphatidate, n-C18:0) (periplasm) (EC 3.1.1.32), no gene assigned.
- H2O + 1,2-dioctadec-11-enoyl-sn-glycerol 3-phosphate → 2-octadec-11-enoyl-sn-glycerol 3-phosphate + Octadecenoate (n-C18:1) in the periplasm. Phospholipase A1 (phosphatidate, n-C18:1) (periplasm), no gene assigned.
- H2O + Phosphatidylethanolamine (didodecanoyl, n-C12:0) → 2-Acyl-sn-glycero-3-phosphoethanolamine (n-C12:0) + Dodecanoate (n-C12:0) + H+ in the periplasm. Phospholipase A1 (phosphatidylethanolamine, n-C12:0) (periplasm), no gene assigned.
- H2O + Phosphatidylethanolamine (ditetradecanoyl, n-C14:0) → 2-Acyl-sn-glycero-3-phosphoethanolamine (n-C14:0) + H+ + Tetradecanoate (n-C14:0) in the periplasm. Phospholipase A1 (phosphatidylethanolamine, n-C14:0) (periplasm), no gene assigned.
- H2O + Phosphatidylethanolamine (ditetradec-7-enoyl, n-C14:1) → 2-Acyl-sn-glycero-3-phosphoethanolamine (n-C14:1) + H+ + Tetradecenoate (n-C14:1) in the periplasm. Phospholipase A1 (phosphatidylethanolamine, n-C14:1) (periplasm), no gene assigned.
- H2O + Phosphatidylethanolamine (dihexadecanoyl, n-C16:0) → 2-Acyl-sn-glycero-3-phosphoethanolamine (n-C16:0) + H+ + Hexadecanoate (n-C16:0) in the periplasm. Phospholipase A1 (phosphatidylethanolamine, n-C16:0) (periplasm) (EC 3.1.1.32), no gene assigned.
- H2O + Phosphatidylethanolamine (dihexadec-9enoyl, n-C16:1) → 2-Acyl-sn-glycero-3-phosphoethanolamine (n-C16:1) + H+ + Hexadecenoate (n-C16:1) in the periplasm. Phospholipase A1 (phosphatidylethanolamine, n-C16:1) (periplasm), no gene assigned.
- H2O + Phosphatidylethanolamine (dioctadecanoyl, n-C18:0) → 2-Acyl-sn-glycero-3-phosphoethanolamine (n-C18:0) + H+ + Octadecanoate (n-C18:0) in the periplasm. Phospholipase A1 (phosphatidylethanolamine, n-C18:0) (periplasm) (EC 3.1.1.32), no gene assigned.
- H2O + Phosphatidylethanolamine (dioctadec-11-enoyl, n-C18:1) → 2-Acyl-sn-glycero-3-phosphoethanolamine (n-C18:1) + H+ + Octadecenoate (n-C18:1) in the periplasm. Phospholipase A1 (phosphatidylethanolamine, n-C18:1) (periplasm), no gene assigned.

Subsystem: Glycerophospholipid metabolism